Organism: Ananas comosus
Source: MapMan bin assignment (PLAZA 5.0)

Biogenesis factor (2):
- Aco013121
- Aco020057

Structural protein (4):
- Aco005428
- Aco012260
- Aco012863
- LOC109712254 (oleosin 5-like)

Peroxygenase (6):
Aco002974, Aco013429, Aco013430, Aco013431, Aco028942, LOC109708137

Dehydrogenase (3):
- LOC109711052 (11-beta-hydroxysteroid dehydrogenase-like 5)
- LOC109726739 (11-beta-hydroxysteroid dehydrogenase 1B-like)
- LOC109723071 (11-beta-hydroxysteroid dehydrogenase 1B-like)

Factor (2):
- LOC109724307 (stress-related protein)
- LOC109728018 (REF/SRPP-like protein Os05g0151300/LOC_Os05g05940)

Factor (1):
LOC109706869

Factor (3):
- Aco031788
- Aco021265
- Aco006027

MapMan bin: Lipid metabolism > lipid droplet-associated activities
Identifier: 5.9
Parent bin: Lipid metabolism
Child terms with annotated genes: Lipid metabolism > lipid droplet-associated activities > lipid droplet biogenesis factor (SEIPIN) (2); Lipid metabolism > lipid droplet-associated activities > lipid droplet structural protein (OLEOSIN/OLO) (4); Lipid metabolism > lipid droplet-associated activities > peroxygenase (CALEOSIN/CLO/PXG) (6); Lipid metabolism > lipid droplet-associated activities > dehydrogenase (STEROLEOSIN/SLO/HSD) (3); Lipid metabolism > lipid droplet-associated activities > associated factor (LDAP) (2); Lipid metabolism > lipid droplet-associated activities > associated factor (LDIP) (1); Lipid metabolism > lipid droplet-associated activities > associated factor (OBAP) (3)
